EMBL GEMs Mycoplasma putrefaciens KS1: genome-scale metabolic model of Mycoplasma putrefaciens KS1
Built automatically with CarveMe from the RefSeq genome (Machado et al. 2018, PMID 30192979).

The model has 569 reactions, 477 metabolites and 120 genes. Metabolites by compartment: cytosol 348, extracellular space 84, periplasm 45.
The model file names no subsystems; reactions are grouped by the subsystem or pathway that their identifiers have in BiGG, VMH, KEGG or MetaCyc, so a group may be only a fragment of its pathway.

Subsystems (reactions, genes):
- Exchange and demand reactions: 84, 0
- Nucleotide Salvage Pathway: 60, 23
- Glycerophospholipid metabolism: 54, 8
- Transport: 50, 19
- Alternate Carbon Metabolism: 37, 15
- Cofactor and Prosthetic Group Biosynthesis: 35, 16
- Transport, Inner Membrane: 26, 4
- Transport, extracellular: 26, 2
- Glycolysis / Gluconeogenesis: 16, 16
- Cell Envelope Biosynthesis: 12, 0
- Transport, Outer Membrane Porin: 11, 0
- Membrane Lipid Metabolism: 11, 1
- Purine and Pyrimidine Biosynthesis: 9, 3
- Membrane Metabolism: 9, 0
- Pyruvate metabolism: 7, 3
- Methionine Metabolism: 7, 3
- Reactions with no subsystem: 7, 2
- Pentose phosphate pathway: 7, 5
- Nucleotides and nucleic acids: 6, 2
- Folate Metabolism: 6, 2
- Inorganic Ion Transport and Metabolism: 6, 2
- Oxidative Phosphorylation: 5, 2
- Fatty acid synthesis: 4, 0
- Cysteine Metabolism: 3, 2
- Sulfur metabolism: 3, 0
- Butanoate metabolism: 3, 1
- Pyrimidine metabolism: 3, 4
- Tyrosine, Tryptophan, and Phenylalanine Metabolism: 3, 1
- Sterol Biosynthesis: 3, 0
- Valine, leucine and isoleucine degradation: 3, 4
- Threonine and Lysine Metabolism: 3, 1
- Nucleotide Metabolism: 2, 2
- Nucleotides: 2, 1
- Alanine and Aspartate Metabolism: 2, 0
- Aromatic Compound degradation: 2, 0
- Purine metabolism: 2, 1
- Fatty Acid Metabolism: 2, 0
- Glycine, serine and threonine metabolism: 2, 4
- Glyoxylate and dicarboxylate metabolism: 2, 0
- Amino acids and related molecules: 2, 1
- NAD Metabolism: 2, 2
- Biomass and maintenance functions: 2, 3
- Gluconeogenesis: 2, 2
- Anaplerotic Reactions: 2, 1
- Citric Acid Cycle: 2, 0
- Aminosugars metabolism: 1, 0
- IMP Biosynthesis: 1, 0
- Amino Acid Metabolism: 1, 1
- Redox Metabolism: 1, 0
- ARG transport: 1, 0
- Nitrogen metabolism: 1, 1
- Glycerolipid metabolism: 1, 1
- Fructose and mannose metabolism: 1, 1
- Phosphate and sulfur: 1, 0
- Membrane bioenergetics: 1, 0
- One carbon pool by folate: 1, 0
- Glycine and Serine Metabolism: 1, 1
- Polyprenyl Metabolism: 1, 0
- Energy Metabolism: 1, 0
- Arginine and proline metabolism: 1, 1
- Photorespiration/Glyoxylate Degredation: 1, 0
- TCA cycle: 1, 2
- Propanoate metabolism: 1, 0
- Vitamins and Cofactor Biosynthesis: 1, 0
- Histidine metabolism: 1, 1
- Vitamin B6 metabolism: 1, 0
- Aminosugar metabolism: 1, 0

Biomass reaction Biomass reaction: 0.000215957 10-Formyltetrahydrofolate + 0.497466 L-Alanine + 0.000215957 S-Adenosyl-L-methionine + 0.286451 L-Arginine + 0.233442 L-Asparagine + 0.233442 L-Aspartate + 52.4155 ATP + 0.00504062 Calcium + 0.00504062 Chloride + 0.000557809 Coenzyme A + 9.68419e-05 Co2+ + 0.129292 CTP + 0.000686609 Cu2+ + 0.0886878 L-Cysteine + 0.0253397 DATP + 0.0261638 DCTP + 0.0261638 DGTP + 0.0253397 DTTP + 0.000215957 Flavin adenine dinucleotide oxidized + 0.00650293 Fe2+ + 0.00756142 Fe3+ + 0.254849 L-Glutamine + 0.254849 L-Glutamate + 0.59329 Glycine + 0.208303 GTP + 47.0666 H2O + 0.0917461 L-Histidine + 0.281354 L-Isoleucine + 0.189029 Potassium + 0.436303 L-Leucine + 0.332324 L-Lysine + 0.148832 L-Methionine + 0.00840103 Magnesium + 0.000215957 5,10-Methylenetetrahydrofolate + 0.000669178 Mn2+ + 9.68419e-05 Menaquinol 8 + 0.00177318 Nicotinamide adenine dinucleotide + 0.000432883 Nicotinamide adenine dinucleotide phosphate + 0.179414 L-Phenylalanine + 0.214074 L-Proline + 0.000215957 Pyridoxal 5'-phosphate + 0.000215957 Riboflavin + 0.208977 L-Serine + 0.004201 Sulfate + 0.000215957 5,6,7,8-Tetrahydrofolate + 0.000215957 Thiamine diphosphate + 0.245675 L-Threonine + 0.0550478 L-Tryptophan + 0.133541 L-Tyrosine + 0.0968419 Undecaprenyl-diphospho-N-acetylmuramoyl-(N-acetylglucosamine)-L-ala-D-glu-meso-2,6-diaminopimeloyl-D-ala-D-ala + 0.139553 UTP + 0.409798 L-Valine + 0.000330231 Zinc => 52.2462 ADP + 52.2462 H+ + 52.242 Phosphate + 0.749462 Diphosphate